Pyridoxal 5'-phosphate salvage in Himantopus himantopus

Class: Cofactor metabolism. Proteins placed by automatic annotation (unreviewed entries).

Sub-pathway: pyridoxal 5'-phosphate from pyridoxal
Step 1 of 1: pyridoxal kinase (EC 2.7.1.35). Genes: Pdxk (HIMHIM_R08001, A0A7L1KQS2)
  pyridoxal + ATP = pyridoxal 5'-phosphate + ADP + H(+) [RHEA:10224]
  pyridoxine + ATP = pyridoxine 5'-phosphate + ADP + H(+) [RHEA:25108]
  pyridoxamine + ATP = pyridoxamine 5'-phosphate + ADP + H(+) [RHEA:25104]

Not placed at a step:
Other members. Genes: Pnpo (HIMHIM_R01042, A0A7L1LGA5)
